L-histidine degradation into L-glutamate in Pleionea mediterranea

Class: Amino-acid degradation. Proteins placed by automatic annotation (unreviewed entries).

Sub-pathway: N-formimidoyl-L-glutamate from L-histidine
Step 1 of 3: histidine ammonia-lyase (EC 4.3.1.3). Genes: hutH (C8D97_103178, A0A316FXB5)
  L-histidine = trans-urocanate + NH4(+) [RHEA:21232]
Step 2 of 3: urocanate hydratase (EC 4.2.1.49). Genes: hutU (C8D97_103177, A0A316G0N6)
  4-imidazolone-5-propanoate = trans-urocanate + H2O [RHEA:13101]
Step 3 of 3: imidazolonepropionase (EC 3.5.2.7). Genes: hutI (C8D97_107246, A0A316FNF8)
  4-imidazolone-5-propanoate + H2O = N-formimidoyl-L-glutamate [RHEA:23660]
